MapMan bin: Vesicle trafficking > Golgi-ER retrograde trafficking > vesicle tethering > COG tethering complex > component COG1
Species: Utricularia gibba
Database: MapMan bin assignment (PLAZA 5.0)
Identifier: 22.2.3.1.1
Parent bin: Vesicle trafficking > Golgi-ER retrograde trafficking > vesicle tethering > COG tethering complex

Genes assigned to this bin (1):
- unitig_749.g14304
